MapMan bin: Protein translocation > nucleus > nucleocytoplasmic transport > nuclear pore complex (NPC) > outer ring > scaffold nucleoporin (NUP107)
Species: Petunia axillaris
Database: MapMan bin assignment (PLAZA 5.0)
Identifier: 23.5.1.1.1.2
Parent bin: Protein translocation > nucleus > nucleocytoplasmic transport > nuclear pore complex (NPC) > outer ring

Genes assigned to this bin (1):
- Peaxi162Scf00177g00518
